Organism: Catellicoccus marimammalium M35/04/3. Proteins placed by automatic annotation (unreviewed entries).

Other members. Genes: lspA (C683_0619, K8ZL35)

Pathway: lipoprotein biosynthesis (signal peptide cleavage) (protein modification) in Catellicoccus marimammalium M35/04/3.
